Organism: Pisum sativum
Source: MapMan bin assignment (PLAZA 5.0)

Genes assigned to this bin (4):
Psat0s2807g0040, Psat0s4927g0080, Psat3g008280, Psat6g147200

MapMan bin: Protein biosynthesis > ribosome biogenesis > small ribosomal subunit (SSU) > SSU proteome > component RPS24
Identifier: 17.1.3.1.25
Parent bin: Protein biosynthesis > ribosome biogenesis > small ribosomal subunit (SSU) > SSU proteome
